# RNA degradation - Roseimaritima ulvae
KEGG pathway rul03018
Organism: Roseimaritima ulvae (Prokaryotes > Bacteria > Planctomycetota > Roseimaritima)
The steps and any description are KEGG's general ones. This genome's genes are matched to them by orthology.
Class: Genetic Information Processing > Folding, sorting and degradation

The correct processing, quality control and turnover of cellular RNA molecules are critical to many aspects in the expression of genetic information. In eukaryotes, two major pathways of mRNA decay exist and both pathways are initiated by poly(A) shortening of the mRNA. In the 5' to 3' pathway, this is followed by decapping which then permits the 5' to 3' exonucleolytic degradation of transcripts. In the 3' to 5' pathway, the exosome, a large multisubunit complex, plays a key role. The exosome exists in archaeal cells, too. In bacteria, endoribonuclease E, a key enzyme involved in RNA decay and processing, organizes a protein complex called degradosome. RNase E or R interacts with the phosphate-dependent exoribonuclease polynucleotide phosphorylase, DEAD-box helicases, and additional factors in the RNA-degrading complex.

Genes
* rne (UC8_34390): Ribonuclease E [K08300; EC 3.1.26.12]
* eno (UC8_36830): Enolase [K01689; EC 4.2.1.11]
* pnp (UC8_07140): Polyribonucleotide nucleotidyltransferase [K00962; EC 2.7.7.8]
* rhlE_3 (UC8_42300): ATP-dependent RNA helicase RhlE [K11927; EC 5.6.2.7]
* rhlE_2 (UC8_15160): ATP-dependent RNA helicase RhlE [K11927; EC 5.6.2.7]
* rnr (UC8_50510): Ribonuclease R [K12573; EC 3.1.13.1]
* cshA (UC8_46050): DEAD-box ATP-dependent RNA helicase CshA [K05592; EC 5.6.2.7]
* deaD (UC8_03200): ATP-dependent RNA helicase DeaD [K05592; EC 5.6.2.7]
* recQ_4 (UC8_26760): ATP-dependent DNA helicase RecQ [K03654; EC 5.6.2.4]
* recQ_5 (UC8_34240): ATP-dependent DNA helicase RecQ [K03654; EC 5.6.2.4]
* recQ_1 (UC8_06680): ATP-dependent DNA helicase RecQ [K03654; EC 5.6.2.4]
* recQ_2 (UC8_06700): ATP-dependent DNA helicase RecQ [K03654; EC 5.6.2.4]
* recQ_3 (UC8_12070): ATP-dependent DNA helicase RecQ [K03654; EC 5.6.2.4]
* UC8_24070: hypothetical protein [K03628]
* UC8_15930: hypothetical protein [K03628]
* rny (UC8_09930): Ribonuclease Y [K18682; EC 3.1.-.-]
* dnaK_3 (UC8_26920): Chaperone protein DnaK [K04043]
* groL_3 (UC8_42570): 60 kDa chaperonin [K04077; EC 5.6.1.7]
* groL_1 (UC8_39400): 60 kDa chaperonin [K04077; EC 5.6.1.7]
* groL_2 (UC8_39420): 60 kDa chaperonin [K04077; EC 5.6.1.7]
* ppk (UC8_49430): Polyphosphate kinase [K00937; EC 2.7.4.1]
* UC8_52000: Polyphosphate kinase 2 (PPK2) [K22468; EC 2.7.4.34]
* UC8_46420: Polyphosphate kinase 2 (PPK2) [K22468; EC 2.7.4.34]
* UC8_27430: tRNA nucleotidyltransferase/poly(A) polymerase [K00970; EC 2.7.7.19]
